UMP biosynthesis via salvage pathway in Labrys okinawensis

Class: Pyrimidine metabolism. Proteins placed by automatic annotation (unreviewed entries).

Sub-pathway: UMP from uracil
Step 1 of 1: uracil phosphoribosyltransferase (EC 2.4.2.9). Genes: upp (C5L14_22860, A0A2S9Q7F8)
  UMP + diphosphate = 5-phospho-alpha-D-ribose 1-diphosphate + uracil [RHEA:13017]
